Organism: Streptomyces odorifer. Proteins placed by automatic annotation (unreviewed entries).

Other members. Genes: shc (G6W59_00810, A0A7Y6C4L5)

Pathway: hopanoid biosynthesis (secondary metabolite biosynthesis) in Streptomyces odorifer.
